AGORA2 Leuconostoc citreum LBAE E16: Tyrosine metabolism
Organism: Leuconostoc citreum LBAE E16
4 reactions and 8 genes.
Reactions are grouped by the subsystem they have in other AGORA2 strains.

- 2-Oxohept-3-ene-1,7-dioate + H2O → 2,4-Dihydroxyhept-2-enedioate in the cytoplasm. 2-oxo-hept-3-ene-1,7-dioate hydratase (EC 4.2.1.-), encoded by LEUCOE16_RS04875.
- NAD+ + Prephenate → 3-(4-hydroxyphenyl)pyruvate + CO2 + NADH in the cytoplasm. prephenate dehydrogenase (EC 1.3.1.12), encoded by LEUCOE16_RS01605.
- 2-Oxoglutarate + L-tyrosine ⇌ 3-(4-hydroxyphenyl)pyruvate + L-glutamate in the cytoplasm. Tyrosine Transaminase (EC 2.6.1.1, 2.6.1.5, 2.6.1.57, 2.6.1.9), encoded by LEUCOE16_RS03950 or LEUCOE16_RS01425 or LEUCOE16_RS02100 or LEUCOE16_RS02125 or LEUCOE16_RS07935 or (LEUCOE16_RS07230 and unknown gene).
- NADP+ + Prephenate → 3-(4-hydroxyphenyl)pyruvate + CO2 + NADPH in the cytoplasm. PrephenateNADP+ oxidoreductase(decarboxylating) (EC 1.3.1.13), encoded by LEUCOE16_RS01605.

Genes: LEUCOE16_RS04875, LEUCOE16_RS01605, LEUCOE16_RS03950, LEUCOE16_RS01425, LEUCOE16_RS02100, LEUCOE16_RS02125, LEUCOE16_RS07935, LEUCOE16_RS07230